# Thiamine metabolism - Micromonospora robiginosa
KEGG pathway mfeu00730
Organism: Micromonospora robiginosa (Prokaryotes > Bacteria > Actinomycetota > Micromonospora)
The steps and any description are KEGG's general ones. This genome's genes are matched to them by orthology.
Class: Metabolism > Metabolism of cofactors and vitamins

Thiamine biosynthesis, prokaryotes, AIR (+ DXP/glycine) => TMP/TPP (module M00895, partly present):
1. Sulfur-carrier protein => Adenylyl-[sulfur-carrier protein]. Reaction R07459. No gene is listed for this step.
2. Adenylyl-[sulfur-carrier protein] => Thiocarboxy-[sulfur-carrier protein]. Reaction R07461. No gene is listed for this step.
3. New starting compound: Glycine => Iminoglycine. Glycine + Oxygen <=> Iminoglycine + Hydrogen peroxide (R07463, EC 1.4.3.19). Catalysed by glycine oxidase: thiO (H1D33_02840).
4. 1-Deoxy-D-xylulose 5-phosphate + Iminoglycine + Thiocarboxy-[sulfur-carrier protein] => 2-[(2R,5Z)-2-Carboxy-4-methylthiazol-5(2H)-ylidene]ethyl phosphate. 1-Deoxy-D-xylulose 5-phosphate + Iminoglycine + Thiocarboxy-[sulfur-carrier protein] <=> 2-[(2R,5Z)-2-Carboxy-4-methylthiazol-5(2H)-ylidene]ethyl phosphate + Sulfur-carrier protein + 2 H2O (R10247, EC 2.8.1.10). Catalysed by thiazole synthase: H1D33_02830.
5. 2-[(2R,5Z)-2-Carboxy-4-methylthiazol-5(2H)-ylidene]ethyl phosphate => 2-(2-Carboxy-4-methylthiazol-5-yl)ethyl phosphate. Reaction R09977. No gene is listed for this step.
6. New starting compound: Aminoimidazole ribotide => 4-Amino-2-methyl-5-(phosphooxymethyl)pyrimidine. Aminoimidazole ribotide + S-Adenosyl-L-methionine <=> 4-Amino-2-methyl-5-(phosphooxymethyl)pyrimidine + 5'-Deoxyadenosine + L-Methionine + Formate + CO (R03472, EC 4.1.99.17). Catalysed by phosphomethylpyrimidine synthase: thiC (H1D33_02815).
7. 4-Amino-2-methyl-5-(phosphooxymethyl)pyrimidine => 4-Amino-5-hydroxymethyl-2-methylpyrimidine diphosphate. ATP + 4-Amino-2-methyl-5-(phosphooxymethyl)pyrimidine <=> ADP + 4-Amino-5-hydroxymethyl-2-methylpyrimidine diphosphate (R04509, EC 2.7.4.7). Catalysed by hydroxymethylpyrimidine/phosphomethylpyrimidine kinase: thiD (H1D33_02820).
8. 4-Amino-5-hydroxymethyl-2-methylpyrimidine diphosphate + 2-(2-Carboxy-4-methylthiazol-5-yl)ethyl phosphate => Thiamin monophosphate. 4-Amino-5-hydroxymethyl-2-methylpyrimidine diphosphate + 2-(2-Carboxy-4-methylthiazol-5-yl)ethyl phosphate <=> Thiamin monophosphate + Diphosphate + CO2 (R10712, EC 2.5.1.3). Catalysed by thiamine-phosphate pyrophosphorylase: H1D33_02825, thiE (H1D33_02845).
9. Thiamin monophosphate => Thiamin diphosphate. ATP + Thiamin monophosphate <=> ADP + Thiamin diphosphate (R00617, EC 2.7.4.16). Catalysed by thiamine-monophosphate kinase: H1D33_13515.

Thiamine salvage pathway, HMP/HET => TMP (module M00899, partly present):
1. 5-(2-Hydroxyethyl)-4-methylthiazole => 4-Methyl-5-(2-phosphooxyethyl)thiazole. Reaction R04448. No gene is listed for this step.
2. New starting compound: 4-Amino-5-hydroxymethyl-2-methylpyrimidine => 4-Amino-2-methyl-5-(phosphooxymethyl)pyrimidine. ATP + 4-Amino-5-hydroxymethyl-2-methylpyrimidine <=> ADP + 4-Amino-2-methyl-5-(phosphooxymethyl)pyrimidine (R03471, EC 2.7.1.49). Catalysed by hydroxymethylpyrimidine/phosphomethylpyrimidine kinase: thiD.
3. 4-Amino-2-methyl-5-(phosphooxymethyl)pyrimidine => 4-Amino-5-hydroxymethyl-2-methylpyrimidine diphosphate. Reaction R04509 (thiD), as in step 7 of module M00895.
4. 4-Amino-5-hydroxymethyl-2-methylpyrimidine diphosphate + 4-Methyl-5-(2-phosphooxyethyl)thiazole => Thiamin monophosphate. 4-Amino-5-hydroxymethyl-2-methylpyrimidine diphosphate + 4-Methyl-5-(2-phosphooxyethyl)thiazole <=> Diphosphate + Thiamin monophosphate (R03223, EC 2.5.1.3). Catalysed by thiamine-phosphate pyrophosphorylase: H1D33_02825, thiE.

Further reactions:
  Thiamin monophosphate => Thiamine. Thiamin monophosphate + H2O <=> Thiamine + Orthophosphate (R02135, EC 3.1.3.100). Catalysed by ribosome biogenesis GTPase / thiamine phosphate phosphatase: rsgA (H1D33_01780), rsgA (H1D33_27245).
  Thiamin diphosphate => Thiamin monophosphate. Thiamin diphosphate + H2O <=> Thiamin monophosphate + Orthophosphate (R00615, EC 3.6.1.-). Catalysed by ribosome biogenesis GTPase / thiamine phosphate phosphatase: rsgA.
  Thiamin diphosphate => Thiamin triphosphate. Thiamin diphosphate + ADP <=> Thiamin triphosphate + AMP (R11319, EC 2.7.4.3). Catalysed by adenylate kinase: H1D33_02930.
  D-Glyceraldehyde 3-phosphate + Pyruvate => 1-Deoxy-D-xylulose 5-phosphate. Pyruvate + D-Glyceraldehyde 3-phosphate <=> 1-Deoxy-D-xylulose 5-phosphate + CO2 (R05636, EC 2.2.1.7). Catalysed by 1-deoxy-D-xylulose-5-phosphate synthase: dxs (H1D33_14845).
  [Enzyme]-cysteine + L-Cysteine => [Enzyme]-S-sulfanylcysteine. [Enzyme]-cysteine + L-Cysteine <=> [Enzyme]-S-sulfanylcysteine + L-Alanine (R07460, EC 2.8.1.7). Catalysed by cysteine desulfurase: H1D33_13120, H1D33_28460.
